S-adenosyl-L-methionine biosynthesis

Organism: Dokdonia sp. MED134
Source: GCF_000152925Cyc (gene list; steps from MetaCyc) (computationally predicted pathway/genome database)

Identifier: SAM-PWY
Synonyms: S-adenosylmethionine biosynthesis
Pathway class: S-adenosyl-L-methionine Biosynthesis
Part of: superpathway of S-adenosyl-L-methionine biosynthesis; aspartate superpathway; L-methionine salvage cycle II (plants); L-methionine salvage cycle I (bacteria and plants); L-cysteine biosynthesis VI (from L-methionine)
Linked pathways: L-methionine -> L-methionine biosynthesis I
Expected taxonomic range: Viridiplantae; Fungi; Archaea; Bacteria
References: PMID 2535470

Summary (from the reference record of this pathway):
It has been said that no biological compound functions in as many different types of biological reactions as S-adenosyl-L-methionine (known as SAM or AdoMet). It is probably second only to ATP in the variety of reactions for which it serves as a cofactor. SAM is found in all living organisms, and fulfils three important roles:

* In transmethylation, SAM is the principal biological methyl donor.

* In transsulfuration, the sulfur atom of the SAM is converted via a series of enzymatic steps to cysteine, a precursor of taurine and glutathione, a major cellular anti-oxidant.

* In polyamine biosynthesis, SAM is the donor of aminopropyl groups.

The structure of SAM was first elucidated by Cantoni in 1951 [Cantoni51]. The key to SAM's activity lies in the presence of the high energy sulfonium ion, which activates each of the attached carbons toward nucleophilic attack. In most cases, SAM reacts by transfer of the S-methyl group to a long list of possible acceptors in transmethylation reactions.

SAM is synthesized in the cytosol of every cell from L-methionine and ATP, in a reaction catalyzed by methionine adenosyltransferase. In animals, up to half of the daily intake of L-methionine is converted to SAM. In this unusual reaction, the adenosyl moiety of ATP is transferred to methionine, forming a sulfonium ion which is a high energy reagent that can easily transfer its methyl group to a large variety of acceptor substrates including nucleic acids, proteins, phospholipids, biologic amines, and a long list of small molecules [Lu00].

Reaction steps:
1. ATP + L-methionine + H2O => S-adenosyl-L-methionine + phosphate + diphosphate (EC 2.5.1.6; S-ADENMETSYN-RXN)

Genes (1): MED134_RS07110
